Pathway: Lysine biosynthesis - Desulfovibrio aminophilus
KEGG pathway dami00300
Organism: Desulfovibrio aminophilus (Prokaryotes > Bacteria > Thermodesulfobacteriota > Desulfovibrio)
Genes are placed on KEGG's reference pathway by orthology. The organism may not use every step.
Only part of this genome's gene assignments is listed here.
Class: Metabolism > Amino acid metabolism

[Reactions]
* (2S,4S)-4-Hydroxy-2,3,4,5-tetrahydrodipicolinate => 2,3,4,5-Tetrahydrodipicolinate. 2,3,4,5-Tetrahydrodipicolinate + NAD+ + H2O <=> (2S,4S)-4-Hydroxy-2,3,4,5-tetrahydrodipicolinate + NADH + H+ (R04198, EC 1.17.1.8). Catalysed by 4-hydroxy-tetrahydrodipicolinate reductase: dapB (ACEB74_01310).
* (2S,4S)-4-Hydroxy-2,3,4,5-tetrahydrodipicolinate => 2,3,4,5-Tetrahydrodipicolinate. 2,3,4,5-Tetrahydrodipicolinate + NADP+ + H2O <=> (2S,4S)-4-Hydroxy-2,3,4,5-tetrahydrodipicolinate + NADPH + H+ (R04199, EC 1.17.1.8). Catalysed by 4-hydroxy-tetrahydrodipicolinate reductase: dapB.
